KIF5A: predicted functional interactions
Reactome functional interaction network. Organism: Homo sapiens.

- KIF5A has a predicted functional interaction (classifier score) with KIF11 (0.92), KIF3C (0.92), KIF5B (0.97), KLC3 (0.91), KLC4 (0.95).